One subsystem of Path2Models BMID000000141709, a genome-scale metabolic model of Brucella abortus (strain 2308): 60 reactions and 100 genes.
The model assigns no subsystems; reactions are grouped by the KEGG pathway of their KEGG reaction, so a group may be only a fragment of its pathway. Arrows are two-way because the pipeline did not curate directions.

1. 2-(Nomega-L-arginino)succinate arginine-lyase (fumarate-forming), EC 4.3.2.1
   L-argininium(1+) + fumarate(2-) <-> (N(omega)-L-arginino)succinate(1-)  (intracellular)
   Genes: BAB1_1982 or MetaCyc_GJOQ_2034_MONOMER

2. L-Citrulline:L-aspartate ligase (AMP-forming), EC 6.3.4.5
   H(+) + diphosphate(3-) + AMP + (N(omega)-L-arginino)succinate(1-) <-> L-citrulline zwitterion + ATP + L-aspartate(1-)  (intracellular)
   Genes: BAB1_0071 or MetaCyc_GJOQ_73_MONOMER

3. Carbamoyl-phosphate:L-ornithine carbamoyltransferase, EC 2.1.3.3
   H(+) + L-citrulline zwitterion + phosphate <-> L-ornithinium(1+) + carbamoyl phosphate(2-)  (intracellular)
   Genes: MetaCyc_GJOQ_339_MONOMER

4. L-Arginine amidinohydrolase, EC 3.5.3.1
   H2O + L-argininium(1+) <-> L-ornithinium(1+) + urea  (intracellular)
   Genes: BAB2_0337 or MetaCyc_GJOQ_2580_MONOMER

5. N2-Acetyl-L-ornithine:L-glutamate N-acetyltransferase, EC 2.3.1.35
   L-ornithinium(1+) + N-acetyl-L-glutamate(2-) <-> N(2)-acetyl-L-ornithine zwitterion + L-glutamate  (intracellular)
   Genes: BAB1_1942 or MetaCyc_GJOQ_1993_MONOMER

6. N2-Acetyl-L-ornithine:2-oxoglutarate aminotransferase, EC 2.6.1.11
   2-oxoglutarate + N(2)-acetyl-L-ornithine zwitterion <-> 2-acetamido-5-oxopentanoate + L-glutamate  (intracellular)
   Genes: BAB1_0331 or MetaCyc_GJOQ_338_MONOMER

7. N-acetyl-L-glutamate-5-semialdehyde:NADP+ 5-oxidoreductase (phosphrylating), EC 1.2.1.38
   H(+) + N-acetyl-L-gamma-glutamyl phosphate(3-) + NADPH <-> 2-acetamido-5-oxopentanoate + NADP(+) + phosphate  (intracellular)
   Genes: BAB1_0808 or MetaCyc_GJOQ_820_MONOMER

8. L-Glutamate:NADP+ oxidoreductase (deaminating), EC 1.4.1.13, 1.4.1.2, 1.4.1.3, 1.4.1.4
   H2O + NADP(+) + L-glutamate <-> H(+) + NH4(+) + 2-oxoglutarate + NADPH  (intracellular)
   Genes: BAB1_0228 or BAB1_0314 or BAB1_1514 or BAB1_1827 or BAB2_0053 or BAB2_0054 or MetaCyc_GJOQ_2296_MONOMER or MetaCyc_GJOQ_2297_MONOMER or MetaCyc_GJOQ_232_MONOMER or MetaCyc_GJOQ_321_MONOMER

9. L-glutamate:NAD+ oxidoreductase (deaminating), EC 1.4.1.2, 1.4.1.3, 1.4.1.4
   H2O + NAD(+) + L-glutamate <-> H(+) + NADH(2-) + NH4(+) + 2-oxoglutarate  (intracellular)
   Genes: BAB1_1827 or BAB1_0228 or BAB1_0314 or BAB1_1514 or BAB2_0053 or BAB2_0054 or MetaCyc_GJOQ_1871_MONOMER

10. L-Ornithine:2-oxo-acid aminotransferase, EC 2.6.1.13
   L-ornithinium(1+) + 2-oxoglutarate <-> L-glutamic 5-semialdehyde zwitterion + L-glutamate  (intracellular)
   Genes: BAB2_0385

11. L-Glutamate 5-semialdehyde:NAD+ oxidoreductase, EC 1.5.1.12
   H2O + L-glutamic 5-semialdehyde zwitterion + NAD(+) <-> 2 H(+) + NADH(2-) + L-glutamate  (intracellular)
   Genes: BAB2_0518

12. L-Glutamate:ammonia ligase (ADP-forming), EC 6.3.1.2
   H(+) + L-glutamine zwitterion + ADP + phosphate <-> NH4(+) + ATP + L-glutamate  (intracellular)
   Genes: BAB1_1023 or BAB2_0471 or BAB2_0507 or BAB2_0863 or MetaCyc_GJOQ_2716_MONOMER or MetaCyc_GJOQ_2753_MONOMER or MetaCyc_GJOQ_1042_MONOMER

13. L-Glutamine amidohydrolase, EC 1.4.1.13, 1.4.7.1, 3.5.1.2, 3.5.1.38, 4.3.3.6, 6.3.5.4, 6.3.5.5
   H2O + L-glutamine zwitterion <-> NH4(+) + L-glutamate  (intracellular)
   Genes: BAB2_0863 or BAB1_1023 or BAB2_0471 or BAB2_0507 or MetaCyc_GJOQ_2296_MONOMER or MetaCyc_GJOQ_2297_MONOMER or MetaCyc_GJOQ_3115_MONOMER or MetaCyc_GJOQ_168_MONOMER or MetaCyc_GJOQ_321_MONOMER or MetaCyc_GJOQ_1535_MONOMER or MetaCyc_GJOQ_1541_MONOMER

14. (S)-1-pyrroline-5-carboxylate:NAD+ oxidoreductase, EC 1.5.1.-, 1.5.1.12
   2 H2O + (S)-1-pyrroline-5-carboxylate + NAD(+) <-> H(+) + NADH(2-) + L-glutamate  (intracellular)
   Genes: BAB2_0518

15. (S)-1-pyrroline-5-carboxylate:NADP+ oxidoreductase, EC 1.5.1.12
   2 H2O + (S)-1-pyrroline-5-carboxylate + NADP(+) <-> H(+) + NADPH + L-glutamate  (intracellular)
   Genes: BAB2_0518 or MetaCyc_GJOQ_2765_MONOMER

16. acetyl-CoA:L-glutamate N-acetyltransferase, EC 2.1.4.1, 2.3.1.1
   H(+) + CoA + N-acetyl-L-glutamate(2-) <-> acetyl-CoA(4-) + L-glutamate  (intracellular)
   Genes: BAB1_1942 or MetaCyc_GJOQ_1993_MONOMER

17. L-erythro-4-hydroxyglutamate:2-oxoglutarate aminotransferase, EC 2.6.1.1, 2.6.1.23
   2-oxoglutarate + 4-hydroxy-L-glutamate(1-) <-> L-glutamate + D-4-hydroxy-2-oxoglutarate  (intracellular)
   Genes: BAB1_1514 or BAB2_0301

18. D-Aspartate:2-oxoglutarate aminotransferase, EC 2.6.1.21
   4-hydroxy-L-glutamate(1-) + oxaloacetate <-> D-4-hydroxy-2-oxoglutarate + D-aspartate(1-)  (intracellular)
   Genes: BAB2_0301 or BAB1_1514

19. D-4-Hydroxy-2-oxoglutarate glyoxylate-lyase, EC 4.1.1.3, 4.1.2.14, 4.1.3.16
   pyruvate + glyoxylate <-> D-4-hydroxy-2-oxoglutarate  (intracellular)
   Genes: BAB2_0083

20. ATP:L-glutamate 5-phosphotransferase, EC 2.7.2.11
   ATP + L-glutamate <-> L-gamma-glutamyl phosphate(2-) + ADP  (intracellular)
   Genes: BAB1_1852 or MetaCyc_GJOQ_1896_MONOMER

21. L-glutamate-5-semialdehyde:NADP+ 5-oxidoreductase (phosphorylating), EC 1.2.1.41
   H(+) + L-gamma-glutamyl phosphate(2-) + NADPH <-> L-glutamic 5-semialdehyde zwitterion + NADP(+) + phosphate  (intracellular)
   Genes: BAB1_1851 or MetaCyc_GJOQ_1895_MONOMER

22. R03314
   H(+) + H2O + (S)-1-pyrroline-5-carboxylate <-> L-glutamic 5-semialdehyde zwitterion  (intracellular)

23. L-Proline:NADP+ 5-oxidoreductase, EC 1.5.1.2
   2 H(+) + (S)-1-pyrroline-5-carboxylate + NADPH <-> L-proline + NADP(+)  (intracellular)
   Genes: BAB2_0456 or BAB2_0518 or MetaCyc_GJOQ_2701_MONOMER

24. trans-4-Hydroxy-L-proline:NADP+ 5-oxidoreductase, EC 1.5.1.12, 1.5.1.2
   H(+) + H(+) + NADPH + 1-pyrroline-3-hydroxy-5-carboxylate <-> NADP(+) + trans-4-hydroxy-L-proline zwitterion  (intracellular)
   Genes: BAB2_0456

25. trans-4-Hydroxy-L-proline:NAD+ 5-oxidoreductase, EC 1.5.1.12, 1.5.1.2
   H(+) + H(+) + NADH(2-) + 1-pyrroline-3-hydroxy-5-carboxylate <-> NAD(+) + trans-4-hydroxy-L-proline zwitterion  (intracellular)
   Genes: BAB2_0456

26. trans-4-Hydroxy-L-proline 2-epimerase, EC 5.1.1.8
   cis-4-hydroxy-D-proline zwitterion <-> trans-4-hydroxy-L-proline zwitterion  (intracellular)
   Genes: BAB1_1800 or MetaCyc_GJOQ_1844_MONOMER

27. trans-4-Hydroxy-L-proline:(acceptor) oxidoreductase, EC 1.5.-.-, 1.5.1.12, 1.5.99.8
   H(+) + FADH2 + 1-pyrroline-3-hydroxy-5-carboxylate <-> trans-4-hydroxy-L-proline zwitterion + FAD  (intracellular)
   Genes: BAB2_0456

28. L-Proline:NAD+ 5-oxidoreductase, EC 1.5.1.2, 1.5.99.8
   H(+) + H(+) + NADH(2-) + (S)-1-pyrroline-5-carboxylate <-> L-proline + NAD(+)  (intracellular)
   Genes: BAB2_0456 or BAB2_0518

29. L-1-Pyrroline-3-hydroxy-5-carboxylate:NAD+ oxidoreductase, EC 1.5.1.-, 1.5.1.12
   2 H2O + NAD(+) + 1-pyrroline-3-hydroxy-5-carboxylate <-> H(+) + NADH(2-) + 4-hydroxy-L-glutamate(1-)  (intracellular)
   Genes: BAB2_0518 or MetaCyc_GJOQ_2765_MONOMER

30. L-1-Pyrroline-3-hydroxy-5-carboxylate:NADP+ oxidoreductase, EC 1.5.1.12
   2 H2O + NADP(+) + 1-pyrroline-3-hydroxy-5-carboxylate <-> H(+) + 4-hydroxy-L-glutamate(1-) + NADPH  (intracellular)
   Genes: BAB2_0518

31. L-erythro-4-Hydroxyglutamate:NAD+ oxidoreductase, EC 1.5.1.12, 1.5.99.8
   H2O + L-4-hydroxyglutamate semialdehyde + NAD(+) <-> 2 H(+) + NADH(2-) + 4-hydroxy-L-glutamate(1-)  (intracellular)
   Genes: BAB2_0518

32. R07417, EC 1.2.1.-
   H(+) + H(+) + NADH(2-) + 4-(L-gamma-glutamylamino)butanoate <-> gamma-glutamyl-gamma-aminobutyraldehyde + H2O + NAD(+)  (intracellular)
   Genes: BAB2_1130

33. R07415, EC 1.4.3.-
   gamma-L-glutamylputrescinium(1+) + H2O + dioxygen <-> gamma-glutamyl-gamma-aminobutyraldehyde + NH4(+) + hydrogen peroxide  (intracellular)
   Genes: BAB2_0469

34. R07418, EC 1.2.1.-
   2 H(+) + 4-(L-gamma-glutamylamino)butanoate + NADPH <-> gamma-glutamyl-gamma-aminobutyraldehyde + H2O + NADP(+)  (intracellular)
   Genes: BAB2_1130

35. 4-Aminobutyraldehyde:NAD+ oxidoreductase, EC 1.2.1.3
   H2O + 4-ammoniobutanal + NADP(+) <-> 2 H(+) + 4-aminobutanoate + NADPH  (intracellular)
   Genes: BAB1_0211 or BAB2_0327 or BAB2_0566 or BAB2_0976

36. 4-aminobutanal:NAD+ 1-oxidoreductase, EC 1.2.1.-, 1.2.1.19, 1.2.1.3
   H2O + 4-ammoniobutanal + NAD(+) <-> 2 H(+) + NADH(2-) + 4-aminobutanoate  (intracellular)
   Genes: BAB1_0211 or BAB2_0327 or BAB2_0566 or BAB2_0976

37. N4-Acetylaminobutanal:NAD+ oxidoreductase, EC 1.2.1.3
   2 H(+) + NADH(2-) + 4-acetamidobutanoate <-> 4-acetamidobutanal + H2O + NAD(+)  (intracellular)
   Genes: BAB1_0211 or BAB2_0327 or BAB2_0566 or BAB2_0976 or MetaCyc_GJOQ_2570_MONOMER or MetaCyc_GJOQ_3075_MONOMER or MetaCyc_GJOQ_3274_MONOMER or MetaCyc_GJOQ_3291_MONOMER or MetaCyc_GJOQ_3376_MONOMER or MetaCyc_GJOQ_1867_MONOMER or MetaCyc_GJOQ_2099_MONOMER or MetaCyc_GJOQ_2814_MONOMER or MetaCyc_GJOQ_3229_MONOMER or MetaCyc_GJOQ_3392_MONOMER or MetaCyc_GJOQ_214_MONOMER

38. N-succinyl-L-glutamate 5-semialdehyde:NAD+ oxidoreductase, EC 1.2.1.71
   2 H(+) + NADH(2-) + N-(3-carboxylatopropanoyl)-L-glutamate(3-) <-> N-succinyl-L-glutamic 5-semialdehyde(2-) + H2O + NAD(+)  (intracellular)
   Genes: MetaCyc_GJOQ_2570_MONOMER or MetaCyc_GJOQ_3075_MONOMER or MetaCyc_GJOQ_3274_MONOMER or MetaCyc_GJOQ_3291_MONOMER or MetaCyc_GJOQ_3376_MONOMER or MetaCyc_GJOQ_1867_MONOMER or MetaCyc_GJOQ_2099_MONOMER

39. N2-succinyl-L-ornithine:2-oxoglutarate 5-aminotransferase, EC 2.6.1.81
   N(2)-succinyl-L-ornithinate(1-) + 2-oxoglutarate <-> N-succinyl-L-glutamic 5-semialdehyde(2-) + L-glutamate  (intracellular)
   Genes: MetaCyc_GJOQ_338_MONOMER

40. N-succinyl-L-glutamate amidohydrolase, EC 3.5.1.96
   succinate(2-) + L-glutamate <-> N-(3-carboxylatopropanoyl)-L-glutamate(3-) + H2O  (intracellular)

41. Urea amidohydrolase, EC 3.5.1.5
   2 H(+) + urea + H2O <-> CO(2) + 2 NH4(+)  (intracellular)
   Genes: BAB1_0298 or BAB1_0299 or BAB1_0300 or BAB1_1376 or BAB1_1377 or BAB1_1378 or MetaCyc_GJOQ_304_MONOMER or MetaCyc_GJOQ_305_MONOMER or MetaCyc_GJOQ_306_MONOMER or MetaCyc_GJOQ_1406_MONOMER or MetaCyc_GJOQ_1407_MONOMER or MetaCyc_GJOQ_1408_MONOMER

42. L-ornithine carboxy-lyase (putrescine-forming), EC 4.1.1.17
   H(+) + L-ornithinium(1+) <-> putrescine + CO(2)  (intracellular)
   Genes: BAB2_0098 or MetaCyc_GJOQ_2341_MONOMER

43. carboxyspermidine carboxy-lyase (spermidine-forming), EC 4.1.1.-, 4.1.1.96
   H(+) + carboxyspermidine <-> spermidine(3+) + CO(2)  (intracellular)
   Genes: BAB1_0363

44. carboxynorspermidine carboxy-lyase (norspermidine-forming), EC 4.1.1.-, 4.1.1.96
   H(+) + carboxynorspermidine <-> CO(2) + bis(3-azaniumylpropyl)azanium  (intracellular)
   Genes: BAB1_0363 or MetaCyc_GJOQ_370_MONOMER

45. ATP:carbamate phosphotransferase, EC 2.7.2.2
   2 H(+) + carbamoyl phosphate(2-) + ADP <-> CO(2) + NH4(+) + ATP  (intracellular)

46. N2-succinyl-L-arginine iminohydrolase (decarboxylating), EC 2.6.1.69, 3.5.3.23
   2 H(+) + N(2)-(3-carboxylatopropionyl)-L-arginine(1-) + 2 H2O <-> N(2)-succinyl-L-ornithinate(1-) + CO(2) + 2 NH4(+)  (intracellular)

47. L-arginine carboxy-lyase (agmatine-forming), EC 4.1.1.19
   H(+) + L-argininium(1+) <-> CO(2) + agmatinium(2+)  (intracellular)

48. Agmatine amidinohydrolase, EC 3.5.3.11
   H2O + agmatinium(2+) <-> urea + putrescine  (intracellular)
   Genes: BAB1_0809 or BAB1_1958 or MetaCyc_GJOQ_821_MONOMER or MetaCyc_GJOQ_2010_MONOMER

49. Creatine amidinohydrolase, EC 3.5.3.3
   H2O + creatine zwitterion <-> urea + sarcosine  (intracellular)

50. N-Carbamoylsarcosine amidohydrolase, EC 3.5.1.59
   2 H(+) + N-carbamoylsarcosinate + H2O <-> CO(2) + NH4(+) + sarcosine  (intracellular)

51. 4-Guanidinobutanamide amidohydrolase, EC 3.5.1.4
   H2O + 4-guanidiniumylbutanamide(1+) <-> 4-guanidinobutanoic acid zwitterion + NH4(+)  (intracellular)
   Genes: BAB2_0097 or BAB2_1061 or MetaCyc_GJOQ_2340_MONOMER or MetaCyc_GJOQ_3317_MONOMER or MetaCyc_GJOQ_606_MONOMER

52. L-ornithine ammonia-lyase (cyclizing; L-proline-forming), EC 4.3.1.12
   L-ornithinium(1+) <-> L-proline + NH4(+)  (intracellular)
   Genes: BAB2_0338 or MetaCyc_GJOQ_2581_MONOMER

53. Creatinine iminohydrolase, EC 3.5.4.1, 3.5.4.21
   H(+) + creatinine + H2O <-> NH4(+) + N-methylhydantoin  (intracellular)
   Genes: BAB2_0197

54. N-Methylimidazolidine-2,4-dione amidohydrolase (ATP-hydrolysing), EC 3.5.2.14
   2 H(+) + N-carbamoylsarcosinate + ADP + phosphate <-> N-methylhydantoin + 2 H2O + ATP  (intracellular)
   Genes: MetaCyc_GJOQ_2807_MONOMER

55. 1-Pyrroline-4-hydroxy-2-carboxylate aminohydrolase (decyclizing), EC 3.5.4.22
   H(+) + 4-hydroxy-1-pyrroline-2-carboxylate + H2O <-> NH4(+) + 2,5-dioxopentanoate  (intracellular)
   Genes: MetaCyc_GJOQ_675_MONOMER

56. L-proline:(acceptor) oxidoreductase, EC 1.5.99.8
   H(+) + AH2 + (S)-1-pyrroline-5-carboxylate <-> L-proline + an oxidized electron acceptor  (intracellular)
   Genes: BAB2_0518 or BAB2_0456

57. R00135, EC 3.4.11.5
   H2O + a peptide <-> L-proline + a peptide  (intracellular)
   Genes: BAB1_0344

58. N2-Acetyl-L-ornithine amidohydrolase, EC 3.5.1.14, 3.5.1.16
   H2O + N(2)-acetyl-L-ornithine zwitterion <-> L-ornithinium(1+) + acetate  (intracellular)
   Genes: BAB1_1942

59. ATP:N-acetyl-L-glutamate 5-phosphotransferase, EC 2.7.2.8
   ATP + N-acetyl-L-glutamate(2-) <-> N-acetyl-L-gamma-glutamyl phosphate(3-) + ADP  (intracellular)
   Genes: BAB2_0988 or MetaCyc_GJOQ_3242_MONOMER

60. Creatinine amidohydrolase, EC 3.5.2.10
   creatinine + H2O <-> creatine zwitterion  (intracellular)
   Genes: BAB2_0247 or MetaCyc_GJOQ_2490_MONOMER

Subsystem: Arginine and proline metabolism